Pathway: Aminobenzoate degradation - Sulfurospirillum halorespirans
KEGG pathway shal00627
Organism: Sulfurospirillum halorespirans (Prokaryotes > Bacteria > Campylobacterota > Sulfurospirillum)
The steps and any description are KEGG's general ones. This genome's genes are matched to them by orthology.
Class: Metabolism > Xenobiotics biodegradation and metabolism

Reactions
Benzoyl phosphate => Benzoate. Benzoyl phosphate + H2O <=> Benzoate + Orthophosphate (R01421, EC 3.6.1.7). Catalysed by acylphosphatase: SHALO_1451.
Phenol => 4-Hydroxybenzoate. 4-Hydroxybenzoate <=> Phenol + CO2 (R01238, EC 4.1.1.61). Catalysed by flavin prenyltransferase: SHALO_1618.
Benzonitrile => Benzoate. Benzonitrile + 2 H2O <=> Benzoate + Ammonia (R05591, EC 3.5.5.1). Catalysed by nitrilase: SHALO_0654.
Links 4-Nitrobenzoate and 4-Hydroxylaminobenzoate. 4-Nitrobenzoate + 2 NADPH + 2 H+ <=> 4-Hydroxylaminobenzoate + 2 NADP+ + H2O (R13557, EC 1.7.1.-). Catalysed by 4-nitrobenzoate reductase: SHALO_2834.
